# Arginine and proline metabolism - Stenotrophomonas rhizophila
KEGG pathway srh00330
Organism: Stenotrophomonas rhizophila (Prokaryotes > Bacteria > other Gammaproteobacteria > Stenotrophomonas)
Derived from the reference map by orthology, which does not show that the pathway is active here.
Class: Metabolism > Amino acid metabolism

## Proline biosynthesis, glutamate => proline (module M00015, complete in this genome)
1. L-Glutamate => L-Glutamyl 5-phosphate. ATP + L-Glutamate <=> ADP + L-Glutamyl 5-phosphate (R00239, EC 2.7.2.11). Catalysed by glutamate 5-kinase: BAY15_2464.
2. L-Glutamyl 5-phosphate => L-Glutamate 5-semialdehyde. L-Glutamate 5-semialdehyde + Orthophosphate + NADP+ <=> L-Glutamyl 5-phosphate + NADPH + H+ (R03313, EC 1.2.1.41). Catalysed by glutamate-5-semialdehyde dehydrogenase: BAY15_2463.
3. L-Glutamate 5-semialdehyde <=> (S)-1-Pyrroline-5-carboxylate. L-Glutamate 5-semialdehyde <=> (S)-1-Pyrroline-5-carboxylate + H2O (R03314). Non-enzymatic.
4. (S)-1-Pyrroline-5-carboxylate <=> L-Proline. L-Proline + NADP+ <=> (S)-1-Pyrroline-5-carboxylate + NADPH + H+ (R01251, EC 1.5.1.2). Catalysed by pyrroline-5-carboxylate reductase: BAY15_1085.

## Proline degradation, proline => glutamate (module M00970, complete in this genome)
1. L-Proline => (S)-1-Pyrroline-5-carboxylate. L-Proline + Quinone <=> (S)-1-Pyrroline-5-carboxylate + Hydroquinone (R01253, EC 1.5.5.2). Catalysed by RHH-type transcriptional regulator, proline utilization regulon repressor / proline dehydrogenase / delta 1-pyrroline-5-carboxylate dehydrogenase: BAY15_0522.
2. (S)-1-Pyrroline-5-carboxylate <=> L-Glutamate 5-semialdehyde. L-Glutamate 5-semialdehyde <=> (S)-1-Pyrroline-5-carboxylate + H2O (R03314). Non-enzymatic.
3. L-Glutamate 5-semialdehyde => L-Glutamate. L-Glutamate 5-semialdehyde + NADP+ + H2O <=> L-Glutamate + NADPH + H+ (R13148, EC 1.2.1.88). Catalysed by RHH-type transcriptional regulator, proline utilization regulon repressor / proline dehydrogenase / delta 1-pyrroline-5-carboxylate dehydrogenase: BAY15_0522.

## Polyamine biosynthesis, arginine => agmatine => putrescine => spermidine (module M00133, partly present)
1. L-Arginine => Agmatine. L-Arginine <=> Agmatine + CO2 (R00566, EC 4.1.1.19). Catalysed by arginine decarboxylase: BAY15_2231; arginine decarboxylase: BAY15_3512.
2. Agmatine => Putrescine. Reaction R01157. No gene is listed for this step.
3. New starting compound: S-Adenosyl-L-methionine => S-Adenosylmethioninamine. S-Adenosyl-L-methionine + H+ <=> S-Adenosylmethioninamine + CO2 (R00178, EC 4.1.1.50). Catalysed by S-adenosylmethionine decarboxylase: BAY15_3459.
4. S-Adenosylmethioninamine + Putrescine => Spermidine. S-Adenosylmethioninamine + Putrescine <=> 5'-Methylthioadenosine + Spermidine (R01920, EC 2.5.1.16). Catalysed by spermidine synthase: BAY15_3513.

## Further reactions
  gamma-L-Glutamylputrescine => gamma-Glutamyl-gamma-aminobutyraldehyde. gamma-L-Glutamylputrescine + H2O + Oxygen <=> gamma-Glutamyl-gamma-aminobutyraldehyde + Ammonia + Hydrogen peroxide (R07415, EC 1.4.3.-). Catalysed by gamma-glutamylputrescine oxidase: BAY15_1458.
  (S)-1-Pyrroline-5-carboxylate <=> L-Proline. L-Proline + NAD+ <=> (S)-1-Pyrroline-5-carboxylate + NADH + H+ (R01248, EC 1.5.1.2). Catalysed by pyrroline-5-carboxylate reductase: BAY15_1085.
  L-Arginine => L-Ornithine. L-Arginine + H2O <=> L-Ornithine + Urea (R00551, EC 3.5.3.1). Catalysed by arginase: BAY15_0437.
  4-Guanidinobutanamide => 4-Guanidinobutanoate. 4-Guanidinobutanamide + H2O <=> 4-Guanidinobutanoate + Ammonia (R03180, EC 3.5.1.4). Catalysed by amidase: BAY15_0955.
  N-Carbamoylputrescine => Putrescine. N-Carbamoylputrescine + H2O <=> Putrescine + CO2 + Ammonia (R01152, EC 3.5.1.53). Catalysed by N-carbamoylputrescine amidase: BAY15_1691.
  Creatinine => N-Methylhydantoin. Creatinine + H2O <=> N-Methylhydantoin + Ammonia (R02922, EC 3.5.4.21). Catalysed by cytosine/creatinine deaminase: BAY15_3211.
  L-Glutamate 5-semialdehyde => L-Glutamate. L-Glutamate 5-semialdehyde + NAD+ + H2O <=> L-Glutamate + NADH + H+ (R00245, EC 1.2.1.88). Catalysed by RHH-type transcriptional regulator, proline utilization regulon repressor / proline dehydrogenase / delta 1-pyrroline-5-carboxylate dehydrogenase: BAY15_0522.
  (S)-1-Pyrroline-5-carboxylate => L-Glutamate. (S)-1-Pyrroline-5-carboxylate + NAD+ + 2 H2O <=> L-Glutamate + NADH + H+ (R00707, EC 1.2.1.88). Catalysed by RHH-type transcriptional regulator, proline utilization regulon repressor / proline dehydrogenase / delta 1-pyrroline-5-carboxylate dehydrogenase: BAY15_0522.
  L-1-Pyrroline-3-hydroxy-5-carboxylate => Hydroxyproline. Hydroxyproline + NAD+ <=> L-1-Pyrroline-3-hydroxy-5-carboxylate + NADH + H+ (R03291, EC 1.5.1.2). Catalysed by pyrroline-5-carboxylate reductase: BAY15_1085.
  L-1-Pyrroline-3-hydroxy-5-carboxylate => Hydroxyproline. Hydroxyproline + NADP+ <=> L-1-Pyrroline-3-hydroxy-5-carboxylate + NADPH + H+ (R03293, EC 1.5.1.2). Catalysed by pyrroline-5-carboxylate reductase: BAY15_1085.
  L-4-Hydroxyglutamate semialdehyde => L-erythro-4-Hydroxyglutamate. L-erythro-4-Hydroxyglutamate + NADH + H+ <=> L-4-Hydroxyglutamate semialdehyde + NAD+ + H2O (R05051, EC 1.2.1.88). Catalysed by RHH-type transcriptional regulator, proline utilization regulon repressor / proline dehydrogenase / delta 1-pyrroline-5-carboxylate dehydrogenase: BAY15_0522.
  L-1-Pyrroline-3-hydroxy-5-carboxylate => L-erythro-4-Hydroxyglutamate. L-1-Pyrroline-3-hydroxy-5-carboxylate + NAD+ + 2 H2O <=> L-erythro-4-Hydroxyglutamate + NADH + H+ (R04444, EC 1.2.1.88). Catalysed by RHH-type transcriptional regulator, proline utilization regulon repressor / proline dehydrogenase / delta 1-pyrroline-5-carboxylate dehydrogenase: BAY15_0522.
  L-1-Pyrroline-3-hydroxy-5-carboxylate => L-erythro-4-Hydroxyglutamate. L-1-Pyrroline-3-hydroxy-5-carboxylate + NADP+ + 2 H2O <=> L-erythro-4-Hydroxyglutamate + NADPH + H+ (R04445, EC 1.2.1.88). Catalysed by RHH-type transcriptional regulator, proline utilization regulon repressor / proline dehydrogenase / delta 1-pyrroline-5-carboxylate dehydrogenase: BAY15_0522.
  Peptide => L-Proline. Peptide + H2O <=> L-Proline + Peptide (R00135, EC 3.4.11.5). Catalysed by proline iminopeptidase: BAY15_0876, BAY15_2100.

## Compounds on the reference map, across all species
Peptide; S-Adenosyl-L-methionine; Pyruvate; L-Glutamate; Glyoxylate; L-Arginine; L-Ornithine; Urea; Putrescine; L-Proline; Agmatine; Sarcosine; p-Coumaroyl-CoA; Creatine; Spermidine; 4-Aminobutanoate; Feruloyl-CoA; 5-Aminopentanoate; N-Carbamoylputrescine; L-Aspartate 4-semialdehyde; Nitric oxide; 4-Aminobutyraldehyde; Guanidinoacetate; Spermine; D-Proline; Creatinine; Homocarnosine; 1,3-Diaminopropane; 4-Guanidinobutanoate; N-Carbamoylsarcosine; 5-Amino-2-oxopentanoic acid; S-Adenosylmethioninamine; Hydroxyproline; L-Glutamate 5-semialdehyde; N-Acetyl-L-glutamate 5-semialdehyde; Nopaline; Phosphocreatine; N-Methylhydantoin; 4-Guanidinobutanal; N-Acetylputrescine; 4-Acetamidobutanoate; 4-Guanidinobutanamide; Phosphoguanidinoacetate; L-Glutamyl 5-phosphate; N2-Succinyl-L-arginine; Norspermidine; N2-Succinyl-L-ornithine; 1-Pyrroline-2-carboxylate; 5-Guanidino-2-oxopentanoate; (S)-1-Pyrroline-5-carboxylate; Octopine; L-1-Pyrroline-3-hydroxy-5-carboxylate; trans-3-Hydroxy-L-proline; N-Succinyl-L-glutamate; N-Succinyl-L-glutamate 5-semialdehyde; N(omega)-Hydroxyarginine; N4-Acetylaminobutanal; L-4-Hydroxyglutamate semialdehyde; L-Arginine phosphate; (4R)-4-Hydroxy-2-oxoglutarate; L-erythro-4-Hydroxyglutamate; Feruloylputrescine; gamma-L-Glutamylputrescine; gamma-Glutamyl-gamma-aminobutyraldehyde; 4-(L-gamma-Glutamylamino)butanoate; Carboxyspermidine; Carboxynorspermidine; p-Coumaroylputrescine; cis-3-Hydroxy-L-proline; N1-(3-Aminopropyl)agmatine; N1-[(S)-3-amino-3-carboxypropyl]agmatine

## Modules complete in this genome
  Proline biosynthesis, glutamate => proline (M00015)
  Proline degradation, proline => glutamate (M00970)

## Related pathways
  Citrate cycle (TCA cycle); Arginine biosynthesis; Alanine, aspartate and glutamate metabolism; Glycine, serine and threonine metabolism; Cysteine and methionine metabolism; Lysine degradation; beta-Alanine metabolism; D-Amino acid metabolism; Glutathione metabolism; Glyoxylate and dicarboxylate metabolism; Butanoate metabolism; Pantothenate and CoA biosynthesis
